Thiamine diphosphate biosynthesis in Leptospira congkakensis

Class: Cofactor biosynthesis. Proteins placed by automatic annotation (unreviewed entries).

Sub-pathway: 4-methyl-5-(2-phosphoethyl)-thiazole from 5-(2-hydroxyethyl)-4-methylthiazole
Step 1 of 1: hydroxyethylthiazole kinase (EC 2.7.1.50). Genes: thiM (EHQ69_14830, A0A4Z1AAU5)
  5-(2-hydroxyethyl)-4-methylthiazole + ATP = 4-methyl-5-(2-phosphooxyethyl)-thiazole + ADP + H(+) [RHEA:24212]

Sub-pathway: thiamine phosphate from 4-amino-2-methyl-5-diphosphomethylpyrimidine and 4-methyl-5-(2-phosphoethyl)-thiazole
Step 1 of 1: thiamine phosphate synthase (EC 2.5.1.3). Genes: thiE (EHQ69_14835, A0A4Z1A4A2)
  2-[(2R,5Z)-2-carboxy-4-methylthiazol-5(2H)-ylidene]ethyl phosphate + 4-amino-2-methyl-5-(diphosphooxymethyl)pyrimidine + 2 H(+) = thiamine phosphate + CO2 + diphosphate [RHEA:47844]
  2-(2-carboxy-4-methylthiazol-5-yl)ethyl phosphate + 4-amino-2-methyl-5-(diphosphooxymethyl)pyrimidine + 2 H(+) = thiamine phosphate + CO2 + diphosphate [RHEA:47848]
  4-methyl-5-(2-phosphooxyethyl)-thiazole + 4-amino-2-methyl-5-(diphosphooxymethyl)pyrimidine + H(+) = thiamine phosphate + diphosphate [RHEA:22328]

Sub-pathway: thiamine diphosphate from thiamine phosphate
Step 1 of 1: thiamine-phosphate kinase (EC 2.7.4.16). Genes: thiL (EHQ69_13025, A0A4Z1AI99)
  thiamine phosphate + ATP = thiamine diphosphate + ADP [RHEA:15913]

Not placed at a step:
Member: phosphomethylpyrimidine synthase (EC 4.1.99.17). Genes: thiC (EHQ69_01355, A0A4Z1A555)
  5-amino-1-(5-phospho-beta-D-ribosyl)imidazole + S-adenosyl-L-methionine = 4-amino-2-methyl-5-(phosphooxymethyl)pyrimidine + CO + 5'-deoxyadenosine + formate + L-methionine + 3 H(+) [RHEA:24840]
